Heme biosynthesis in Uruburuella suis 125802

Genome GCF_022870845.1 (Betaproteobacteria); 12 of 14 orthologous groups present.

- GlnS, Glutamyl-tRNA synthetase (COG0008; EC 6.1.1.17): LVJ78_RS06245 (WP_132954394.1, 561 aa), LVJ78_RS10850 (WP_132954035.1, 294 aa), LVJ78_RS12340 (WP_132952580.1, 463 aa)
- HemA, Glutamyl-tRNA reductase (COG0373; EC 1.2.1.70): LVJ78_RS05815 (WP_132952276.1, 417 aa)
- HemL, Glutamate-1-semialdehyde aminotransferase (COG0001; EC 5.4.3.8): LVJ78_RS11200 (WP_132954537.1, 426 aa)
- HemB, Delta-aminolevulinic acid dehydratase (porphobilinogen synthase) (COG0113; EC 4.2.1.24): LVJ78_RS08665 (WP_132954800.1, 333 aa)
- HemC, Porphobilinogen deaminase (COG0181; EC 2.5.1.61): LVJ78_RS02675 (WP_132953395.1, 310 aa)
- HemD, Uroporphyrinogen-III synthase (COG1587; EC 4.2.1.75): LVJ78_RS02680 (WP_132953397.1, 237 aa)
- HemE, Uroporphyrinogen-III decarboxylase (COG0407; EC 4.1.1.37): LVJ78_RS09785 (WP_132953921.1, 353 aa)
- HemF, Coproporphyrinogen III oxidase, oxygen-dependent (COG0408; EC 1.3.3.3): LVJ78_RS08415 (WP_132953152.1, 301 aa)
- HemN, Coproporphyrinogen III oxidase, SAM-dependent (COG0635; EC 1.3.98.3): LVJ78_RS03295 (WP_132954491.1, 468 aa), LVJ78_RS06190 (WP_132954405.1, 391 aa)
- HemJ, Protoporphyrinogen oxidase HemJ (COG1981; EC 1.3.99.-): LVJ78_RS11185 (WP_132954534.1, 140 aa)
- HemH, Protoheme ferro-lyase (ferrochelatase) (COG0276; EC 4.99.1.1): LVJ78_RS02825 (WP_132953450.1, 337 aa)
- CysG2, Siroheme synthase (precorrin-2 oxidase/ferrochelatase domain) (COG1648; EC 1.3.1.76): LVJ78_RS05485 (WP_132952392.1, 466 aa)
Not found in this genome: FldA (COG0716), HemY (COG1232)
